Organism: Pseudomonas nicosulfuronedens. Proteins placed by automatic annotation (unreviewed entries).

Sub-pathway: menaquinol from 1,4-dihydroxy-2-naphthoate
Step 2 of 2: demethylmenaquinone methyltransferase (EC 2.1.1.163); 2-methoxy-6-polyprenyl-1,4-benzoquinol methylase (EC 2.1.1.201). Genes: ubiE (FAS41_21050, A0A5R9QU16)
  a 2-demethylmenaquinol + S-adenosyl-L-methionine = a menaquinol + S-adenosyl-L-homocysteine + H(+) [RHEA:42640]
  a 2-methoxy-6-(all-trans-polyprenyl)benzene-1,4-diol + S-adenosyl-L-methionine = a 5-methoxy-2-methyl-3-(all-trans-polyprenyl)benzene-1,4-diol + S-adenosyl-L-homocysteine + H(+) [RHEA:28286]

Not placed at a step:
Member: 1,4-dihydroxy-2-naphthoyl-CoA synthase (EC 4.1.3.36). Genes: menB (FAS41_25630, A0A5R9QNU2)
  2-succinylbenzoyl-CoA + H(+) = 1,4-dihydroxy-2-naphthoyl-CoA + H2O [RHEA:26562]
Other members. Genes: FAS41_29055 (A0A5R9QL28)

Pathway: menaquinone biosynthesis (quinol/quinone metabolism) in Pseudomonas nicosulfuronedens.
